# Carbapenem biosynthesis - Kibdelosporangium phytohabitans
KEGG pathway kphy00332
Organism: Kibdelosporangium phytohabitans (Prokaryotes > Bacteria > Actinomycetota > Kibdelosporangium)
Derived from the reference map by orthology, which does not show that the pathway is active here.
Class: Metabolism > Biosynthesis of other secondary metabolites

Carbapenems are broad-spectrum beta-lactam antibiotics, which are often considered as the antibiotics of last resort. A naturally occurring carbapenem, thienamycin, was first discovered in Streptomyces cattleya. This diagram shows how a simple carbapenem, carbapenem-3-carboxylate, is synthesized from malonyl-CoA and pyrroline-5-carboxylate. For structurally complex carbapenems, such as thienamycin, olivanic acid, epi-thienamycin and carbapenems of the OA-6129 group, uncertainty remains about the mechanism and timing for the inversion of the C-5 carbapenam bridgehead, the desaturation of the C-2/C-3 bond and the attachment of the C-2 and C-6 side chains.

## Reactions
  L-Glutamate => L-Glutamyl 5-phosphate. ATP + L-Glutamate <=> ADP + L-Glutamyl 5-phosphate (R00239, EC 2.7.2.11). Catalysed by glutamate 5-kinase: AOZ06_11695.
  L-Glutamyl 5-phosphate => L-Glutamate 5-semialdehyde. L-Glutamate 5-semialdehyde + Orthophosphate + NADP+ <=> L-Glutamyl 5-phosphate + NADPH + H+ (R03313, EC 1.2.1.41). Catalysed by glutamate-5-semialdehyde dehydrogenase: AOZ06_09690.

## Compounds on the reference map, across all species
CoA; L-Glutamate; Malonyl-CoA; L-Cysteine; L-Proline; Pantetheine; Pantetheine 4'-phosphate; L-Glutamate 5-semialdehyde; L-Glutamyl 5-phosphate; (S)-1-Pyrroline-5-carboxylate; Thienamycin; (5R)-Carbapen-2-em-3-carboxylate; Epithienamycin E; (2S,5S)-trans-Carboxymethylproline; (3S,5S)-Carbapenam-3-carboxylic acid; 8-Dehydroxythienamycin; Northienamycin; OA-6129 B1; OA-6129 B2; N-Acetylthienamycin; Epithienamycin F; OA-6129 A; OA-6129 C; MM 4550; Deacetylepithienamycin F; C20817; C20818; C20819; 2,3-Dihydrothienamycin; C20821; C20822; C20823

## Related pathways
  Arginine and proline metabolism
